One subsystem of AGORA2 Klebsiella pneumoniae CHS222, a genome-scale metabolic model of Klebsiella pneumoniae CHS222, version 2.01: 26 reactions and 38 genes.
Reactions are grouped by the subsystem they have in other AGORA2 strains.

reaction | equation | compartment | EC | gene rule | PMID
gluconate 2-dehydrogenase (acceptor) | FAD + D-gluconate → 2-Dehydro-D-gluconate + FADH2 | cytoplasm | 1.1.99.3 | Klebsiella_pneumoniae_CHS222__.RAST.CDS.336 or Klebsiella_pneumoniae_CHS222__.RAST.CDS.337 or Klebsiella_pneumoniae_CHS222__.RAST.CDS.335 | -
Deoxyribokinase | ATP + 2-deoxy-D-ribose → 2-deoxy-D-ribose 5-phosphate(2-) + ADP + H+ | cytoplasm | 2.7.1.15 | Klebsiella_pneumoniae_CHS222__.RAST.CDS.2745 or Klebsiella_pneumoniae_CHS222__.RAST.CDS.3816 or Klebsiella_pneumoniae_CHS222__.RAST.CDS.4203 | -
2-Deoxy-D-ribose-5-phosphate acetaldehyde-lyase | 2-deoxy-D-ribose 5-phosphate(2-) ⇌ Acetaldehyde + Glyceraldehyde 3-phosphate | cytoplasm | 4.1.2.4 | Klebsiella_pneumoniae_CHS222__.RAST.CDS.3422 or Klebsiella_pneumoniae_CHS222__.RAST.CDS.5387 | -
Transaldolase | Glyceraldehyde 3-phosphate + Sedoheptulose 7-phosphate ⇌ D-Erythrose 4-phosphate + D-Fructose 6-phosphate | cytoplasm | 2.2.1.2 | Klebsiella_pneumoniae_CHS222__.RAST.CDS.2828 or Klebsiella_pneumoniae_CHS222__.RAST.CDS.1225 or Klebsiella_pneumoniae_CHS222__.RAST.CDS.3450 | -
Sedoheptulose 1,7-bisphosphate D-glyceraldehyde-3-phosphate-lyase | Sedoheptulose 1,7-bisphosphate ⇌ Dihydroxyacetone phosphate + D-Erythrose 4-phosphate | cytoplasm | 4.1.2.13 | Klebsiella_pneumoniae_CHS222__.RAST.CDS.3815 or Klebsiella_pneumoniae_CHS222__.RAST.CDS.1851 or Klebsiella_pneumoniae_CHS222__.RAST.CDS.966 | -
Transketolase | D-Erythrose 4-phosphate + D-xylulose 5-phosphate(2-) ⇌ D-Fructose 6-phosphate + Glyceraldehyde 3-phosphate | cytoplasm | 2.2.1.1 | Klebsiella_pneumoniae_CHS222__.RAST.CDS.1226 or Klebsiella_pneumoniae_CHS222__.RAST.CDS.1854 or Klebsiella_pneumoniae_CHS222__.RAST.CDS.4165 or Klebsiella_pneumoniae_CHS222__.RAST.CDS.4385 or Klebsiella_pneumoniae_CHS222__.RAST.CDS.4164 or Klebsiella_pneumoniae_CHS222__.RAST.CDS.4384 | -
Transketolase | alpha-D-Ribose 5-phosphate + D-xylulose 5-phosphate(2-) ⇌ Glyceraldehyde 3-phosphate + Sedoheptulose 7-phosphate | cytoplasm | 2.2.1.1 | Klebsiella_pneumoniae_CHS222__.RAST.CDS.1854 or Klebsiella_pneumoniae_CHS222__.RAST.CDS.1226 or Klebsiella_pneumoniae_CHS222__.RAST.CDS.4165 or Klebsiella_pneumoniae_CHS222__.RAST.CDS.4385 or Klebsiella_pneumoniae_CHS222__.RAST.CDS.4164 or Klebsiella_pneumoniae_CHS222__.RAST.CDS.4384 | -
ATPSedoheptulose 7-phosphate 1-phosphotransferase | ATP + Sedoheptulose 7-phosphate → ADP + H+ + Sedoheptulose 1,7-bisphosphate | cytoplasm | 2.7.1.11 | Klebsiella_pneumoniae_CHS222__.RAST.CDS.2809 or Klebsiella_pneumoniae_CHS222__.RAST.CDS.2778 | -
2-Deoxy-D-Ribose 1-Phosphate 1, 5-Phosphomutase Ec:5.4.2.7 | 2-Deoxy-D-ribose 1-phosphate ⇌ 2-deoxy-D-ribose 5-phosphate(2-) | cytoplasm | 5.4.2.7 | Klebsiella_pneumoniae_CHS222__.RAST.CDS.3424 | -
beta-D-Glucose-6-phosphateNADP+ 1-oxoreductase | beta-D-glucose 6-phosphate + NADP+ ⇌ 6-phospho-D-glucono-1,5-lactone + H+ + NADPH | cytoplasm | 1.1.1.49 | Klebsiella_pneumoniae_CHS222__.RAST.CDS.652 | -
6-Phosphogluconolactonase | 6-phospho-D-glucono-1,5-lactone + H2O → 6-Phospho-D-gluconate + H+ | cytoplasm | 3.1.1.31 | Klebsiella_pneumoniae_CHS222__.RAST.CDS.4332 | -
6-phosphogluconate dehydratase | 6-Phospho-D-gluconate → 2-Dehydro-3-deoxy-D-gluconate 6-phosphate + H2O | cytoplasm | 4.2.1.12 | Klebsiella_pneumoniae_CHS222__.RAST.CDS.651 | -
2-dehydro-3-deoxy-phosphogluconate aldolase | 2-Dehydro-3-deoxy-D-gluconate 6-phosphate → Glyceraldehyde 3-phosphate + Pyruvate | cytoplasm | 4.1.2.14 | - | -
Phosphogluconate Dehydrogenase | 6-Phospho-D-gluconate + NADP+ → CO2 + NADPH + D-ribulose 5-phosphate(2-) | cytoplasm | 1.1.1.351, 1.1.1.44 | Klebsiella_pneumoniae_CHS222__.RAST.CDS.918 | -
Ribulose 5-Phosphate 3-Epimerase | D-ribulose 5-phosphate(2-) ⇌ D-xylulose 5-phosphate(2-) | cytoplasm | 5.1.3.1 | Klebsiella_pneumoniae_CHS222__.RAST.CDS.5385 or Klebsiella_pneumoniae_CHS222__.RAST.CDS.2334 | -
Ribose-5-Phosphate Isomerase | alpha-D-Ribose 5-phosphate ⇌ D-ribulose 5-phosphate(2-) | cytoplasm | 5.3.1.6 | Klebsiella_pneumoniae_CHS222__.RAST.CDS.1846 | -
phosphogluconate dehydrogenase, NAD-dependent | 6-Phospho-D-gluconate + NAD+ → CO2 + NADH + D-ribulose 5-phosphate(2-) | cytoplasm | - | Klebsiella_pneumoniae_CHS222__.RAST.CDS.918 | -
glucose 6-phosphate dehydrogenase | D-Glucose 6-phosphate + NADP+ → 6-phospho-D-glucono-1,5-lactone + H+ + NADPH | cytoplasm | - | Klebsiella_pneumoniae_CHS222__.RAST.CDS.652 | -
Glucose dehydrogenase (ubiquinone-8 as acceptor), periplasmatic | D-glucose [periplasm] + H2O [periplasm] + Ubiquinone-8 [cytoplasm] → D-gluconate [periplasm] + H+ [periplasm] + Ubiquinol-8 [cytoplasm] | several | - | - | -
gluconokinase | ATP + D-gluconate → 6-Phospho-D-gluconate + ADP + H+ | cytoplasm | 2.7.1.12 | Klebsiella_pneumoniae_CHS222__.RAST.CDS.2383 | -
Phosphopentomutase | alpha-D-Ribose 1-phosphate ⇌ alpha-D-Ribose 5-phosphate | cytoplasm | 5.4.2.-, 5.4.2.2, 5.4.2.7 | Klebsiella_pneumoniae_CHS222__.RAST.CDS.3424 | -
Phosphoribosylpyrophosphate Synthetase | ATP + alpha-D-Ribose 5-phosphate ⇌ AMP + H+ + 5-Phospho-alpha-D-ribose 1-diphosphate | cytoplasm | 2.7.6.1 | Klebsiella_pneumoniae_CHS222__.RAST.CDS.504 | -
Ribokinase | ATP + D-ribose → ADP + H+ + alpha-D-Ribose 5-phosphate | cytoplasm | 2.7.1.15 | Klebsiella_pneumoniae_CHS222__.RAST.CDS.4203 or Klebsiella_pneumoniae_CHS222__.RAST.CDS.3816 or Klebsiella_pneumoniae_CHS222__.RAST.CDS.2745 | -
D-Ribulokinase | ATP + D-ribulose → ADP + H+ + D-ribulose 5-phosphate(2-) | cytoplasm | 2.7.1.47 | Klebsiella_pneumoniae_CHS222__.RAST.CDS.3506 or Klebsiella_pneumoniae_CHS222__.RAST.CDS.964 | -
L-ribulokinase (L-ribulose) | ATP + L-Ribulose → ADP + H+ + L-Ribulose 5-phosphate | cytoplasm | 2.7.1.16 | Klebsiella_pneumoniae_CHS222__.RAST.CDS.3506 | -
Xylulokinase | ATP + D-xylulose → ADP + H+ + D-xylulose 5-phosphate(2-) | cytoplasm | 2.7.1.17 | Klebsiella_pneumoniae_CHS222__.RAST.CDS.2513 or Klebsiella_pneumoniae_CHS222__.RAST.CDS.3717 or Klebsiella_pneumoniae_CHS222__.RAST.CDS.5388 or Klebsiella_pneumoniae_CHS222__.RAST.CDS.959 | -

Subsystem: Pentose phosphate pathway